Selenocysteinyl-tRNA(Sec) biosynthesis in Polynucleobacter meluiroseus

Class: Aminoacyl-tRNA biosynthesis. Proteins placed by automatic annotation (unreviewed entries).

Sub-pathway: L-seryl-tRNA(Sec) from L-serine and tRNA(Sec)
Step 1 of 1: serine--tRNA ligase (EC 6.1.1.11). Genes: serS (SAMN06295945_1674, A0A240E1I6)
  tRNA(Sec) + L-serine + ATP = L-seryl-tRNA(Sec) + AMP + diphosphate + H(+) [RHEA:42580]
  tRNA(Ser) + L-serine + ATP = L-seryl-tRNA(Ser) + AMP + diphosphate + H(+) [RHEA:12292]
